Clusters of the STRING functional association network
Organism: Pantoea vagans

Mixed, incl. Prosthetic group metabolic process, and Formate dehydrogenase (NAD+) activity: ALV92152.1, ALV92893.1, ALV92977.1, ALV92978.1, moaE, moaD, moaC, moaB, moaA, ALV92983.1, modC, modB, modA, ALV92997.1, ALV92998.1, ALV92999.1, mogA, fdhD, ALV94015.1, ALV94016.1, fdxH, ALV94018.1, fdhE, ALV94021.1, ALV94023.1, ALV94024.1, ALV94131.1, mobA
Prosthetic group metabolic process, and Molybdate ion transport: ALV92893.1, ALV92978.1, moaE, moaD, moaC, moaB, moaA, ALV92983.1, modC, modB, modA, ALV92997.1, ALV92998.1, ALV92999.1, mogA, ALV94131.1, mobA
Prosthetic group metabolic process: ALV92893.1, ALV92978.1, moaE, moaD, moaC, moaB, moaA, ALV92983.1, mogA, ALV94131.1, mobA
Molybdenum cofactor biosynthesis, and Adenylyltransferase complex: moaE, moaD, moaC, moaB, moaA
Molybdate ion transport: modC, modB, modA, ALV92997.1, ALV92998.1
Mixed, incl. Formate dehydrogenase (NAD+) activity, and Selenotransferase activity: ALV92152.1, fdhD, ALV94015.1, ALV94016.1, fdxH, ALV94018.1, fdhE, ALV94021.1, ALV94023.1, ALV94024.1
Formate dehydrogenase (NAD+) activity, and Ferric iron binding: ALV94015.1, ALV94016.1, fdxH, ALV94018.1, fdhE
Anaerobic respiration, and Signal sequence binding: ALV91202.1, ALV94300.1, ALV91452.1, napB, ALV91454.1
Mixed, incl. Telomere recombination, and Coproporphyrinogen oxidase activity: tsaC, ALV90825.1, hemF, ALV91469.1, ALV91470.1, ALV94302.1, ALV92126.1, ALV92127.1
Ribosomal small subunit biogenesis, and Initiation factor: truB, rbfA, infB, nusA, rimP
Mixed, incl. L,D-transpeptidase catalytic domain, and Heme biosynthesis: ALV90891.1, ALV91614.1, ALV92511.1, ALV92817.1, ALV92818.1, ALV92819.1, ALV94389.1, ALV92964.1, ALV93124.1, ALV93125.1, ALV93126.1, ALV93127.1, ALV93128.1, ALV93129.1, ALV94400.1, ALV93138.1, hemH, ALV93141.1, ALV93300.1, ALV93759.1
Mostly uncharacterized, incl. Heme biosynthesis, and Prohibitin homologues: ALV91614.1, ALV92511.1, ALV94389.1, ALV93124.1, ALV93125.1, ALV93126.1, ALV93127.1, ALV93128.1, ALV93129.1, ALV94400.1, ALV93138.1, hemH, ALV93141.1
Mixed, incl. Prohibitin homologues, and FtsX-like permease family: ALV93124.1, ALV93125.1, ALV93126.1, ALV93127.1, ALV93128.1, ALV93129.1, ALV94400.1
Mixed, incl. Heme biosynthesis, and Helix_turn_helix, mercury resistance: ALV91614.1, ALV92511.1, ALV94389.1, ALV93138.1, hemH, ALV93141.1
L,D-transpeptidase catalytic domain, and Methylglyoxal catabolic process to lactate: ALV92817.1, ALV92818.1, ALV92819.1, ALV92964.1, ALV93300.1
Mixed, incl. Protein repair, and Homeobox-like domain superfamily: fis, dusB, panF, ALV90835.1, msrQ, msrP, ALV91109.1
Mixed, incl. Methyltransferase domain, and Penicillin-binding protein 5, C-terminal domain: ALV91972.1, ALV92880.1, ALV92881.1, ALV94118.1, ALV94119.1, ALV94120.1
Mixed, incl. Glutamine family amino acid catabolic process, and Glutathione metabolism: ALV90637.1, ALV90651.1, putA, ALV91926.1, ALV92055.1, ALV92056.1, ALV92150.1, ALV92212.1, ALV92213.1, ALV92234.1, ALV92555.1, astB, astD, astA, argD-2, nei, ALV93034.1, ALV93035.1, ALV93036.1, pxpA, ALV93038.1, ALV93039.1, ALV93040.1, ALV93041.1, ALV93042.1, ALV93271.1, ALV93697.1, ALV93700.1, ALV93702.1, ALV93703.1, ALV93704.1, ALV93728.1, ALV93729.1, ALV93730.1, dctA
Mixed, incl. Glutamine family amino acid catabolic process, and Sodium:solute symporter family: ALV90637.1, ALV90651.1, putA, ALV91926.1, ALV92055.1, ALV92056.1, ALV92150.1, ALV92212.1, ALV92213.1, ALV92234.1, ALV92555.1, astB, astD, astA, argD-2, ALV93271.1, ALV93697.1, ALV93728.1, ALV93729.1, ALV93730.1, dctA
Mixed, incl. Aldehyde dehydrogenase family, and Sodium:solute symporter family: ALV90637.1, ALV90651.1, putA, ALV91926.1, ALV92055.1, ALV92056.1, ALV92150.1, ALV92212.1, ALV92213.1, ALV92234.1, ALV93271.1, ALV93697.1, ALV93728.1, ALV93729.1, ALV93730.1, dctA
Sodium:solute symporter family, and Secondary active monocarboxylate transmembrane transporter activity: putA, ALV91926.1, ALV92150.1, ALV93730.1, dctA
Mixed, incl. Fumarylacetoacetate (FAA) hydrolase family, and Limonene and pinene degradation: ALV90637.1, ALV90651.1, ALV92234.1, ALV93271.1, ALV93697.1
Arginine catabolic process to succinate: ALV92555.1, astB, astD, astA, argD-2
Mixed, incl. LamB/YcsF family, and Allophanate hydrolase subunit 2: nei, ALV93034.1, ALV93035.1, ALV93036.1, pxpA, ALV93038.1, ALV93039.1, ALV93040.1, ALV93041.1, ALV93042.1, ALV93700.1, ALV93702.1, ALV93703.1, ALV93704.1
Mixed, incl. LamB/YcsF family, and Cysteine-type peptidase activity: nei, ALV93034.1, ALV93035.1, ALV93036.1, pxpA, ALV93038.1, ALV93039.1
Mixed, incl. Glutathione metabolic process, and Regulation of protein transport: ALV90652.1, ALV90653.1, ALV90655.1, ALV90674.1, ALV90675.1, ALV90694.1, hslO, ALV90733.1, ALV94269.1, ALV90734.1, nudE, ALV91053.1, ALV91176.1, ALV91615.1, yfcD, ALV92339.1, ALV92341.1, ALV92349.1, ALV92484.1, ALV92485.1, ALV92594.1, ALV92595.1, ALV92598.1, ALV92962.1, ALV93393.1, ALV93394.1, ALV93798.1, ALV94020.1, ALV94445.1, ALV94148.1, ALV94149.1, ALV94150.1, ALV94248.1, ALV94249.1
Mixed, incl. Glutathione metabolic process, and Negative regulation of secretion: ALV90652.1, ALV90653.1, ALV90655.1, ALV90674.1, ALV90675.1, ALV90694.1, ALV91053.1, ALV91176.1, ALV91615.1, yfcD, ALV92484.1, ALV92485.1, ALV92594.1, ALV92595.1, ALV92598.1, ALV92962.1, ALV93393.1, ALV93394.1, ALV93798.1, ALV94020.1, ALV94248.1, ALV94249.1
Mixed, incl. Glutathione S-transferase, N-terminal domain, and Negative regulation of secretion: ALV90655.1, ALV90674.1, ALV90675.1, ALV90694.1, ALV91053.1, ALV91176.1, ALV91615.1, yfcD, ALV92484.1, ALV92485.1, ALV92594.1, ALV92595.1, ALV92598.1, ALV92962.1, ALV93798.1, ALV94020.1
Mixed, incl. 3-oxoacyl-[acyl-carrier-protein] reductase (NADPH) activity, and Nitrotoluene metabolic process: ALV91615.1, yfcD, ALV92594.1, ALV92595.1, ALV92598.1, ALV94020.1
Mixed, incl. Negative regulation of secretion, and Serine aminopeptidase, S33: ALV90674.1, ALV90675.1, ALV90694.1, ALV91176.1, ALV92962.1, ALV93798.1
tRNA aminoacylation: hisS, gltX, metG, argS, aspS, tyrS, pheT, pheS, infC, thrS, serS, glnS, leuS, cysS, proS, ileS, valS
Mixed, incl. Cellular response to heat, and Haloacid dehalogenase-like hydrolase: hslO, ALV90733.1, ALV94269.1, ALV90734.1, nudE
tRNA aminoacylation: hisS, gltX, metG, argS, aspS, glnS, leuS, proS, ileS, valS
Mixed, incl. Zinc ion transport, and Zinc-uptake complex component A periplasmic: ALV91159.1, mntH, znuB, znuC, znuA, ALV91989.1, zntB, mdtK, ALV93004.1, ALV93005.1, ALV93006.1, ALV93008.1, ALV93155.1, ALV93156.1, ALV93157.1, ALV93158.1, ALV93192.1, ALV93193.1, ALV93194.1, ALV93397.1, ALV93802.1, fieF
Mixed, incl. Zinc ion transport, and Multicopper oxidase: ALV91159.1, mntH, zntB, mdtK, ALV93004.1, ALV93005.1, ALV93006.1, ALV93008.1, ALV93192.1, ALV93193.1, ALV93194.1, ALV93397.1, fieF
Mixed, incl. Cation efflux family, and Multicopper oxidase: mntH, mdtK, ALV93004.1, ALV93005.1, ALV93006.1, ALV93008.1, ALV93397.1, fieF
Mixed, incl. Ketopantoate reductase PanE/ApbA, and CorA-like Mg2+ transporter protein: ALV91159.1, zntB, ALV93192.1, ALV93193.1, ALV93194.1
tRNA synthetases class I (C) catalytic domain, and Putative tRNA binding domain: metG, argS, leuS, proS, ileS
Mixed, incl. Zinc-uptake complex component A periplasmic, and High-affinity zinc transmembrane transporter activity: znuB, znuC, znuA, ALV91989.1, ALV93155.1, ALV93156.1, ALV93157.1
Mostly uncharacterized, incl. Sulfur relay system, and Regulation of cell cycle: ALV90776.1, tusD, ALV90778.1, ALV90779.1, ALV91240.1, ALV91242.1, ALV91243.1, ALV91244.1, ALV91245.1, ALV91279.1, ALV91280.1, ALV91281.1, ALV91638.1, sbcB, ALV91782.1, ALV94316.1, cmoB, cmoA, ALV91979.1, htpX, minE, minD, minC, ALV92067.1, ALV92068.1, ALV92069.1, pntA, pntB, ALV92658.1, nudJ, mnmA, hflD, ALV92665.1, yccA, ALV92782.1, ALV92929.1, rdgC, ALV93238.1, ALV93599.1
